Organism: Chondrus crispus
Source: MapMan bin assignment (Mercator4 X4, Ensembl Plants 39)

TATA box-binding protein (TBP) component (1):
CHC_T00008163001

TFIIIb factor complex (2):
- CHC_T00000339001 (hypothetical protein)
- CHC_T00006844001 (hypothetical protein)

TFIIIc factor complex (1):
CHC_T00008191001

TFIIIe factor complex (2):
- CHC_T00003816001 (hypothetical protein)
- CHC_T00004684001 (hypothetical protein)

TFIIIf factor complex (1):
- CHC_T00003447001 (hypothetical protein)

MapMan bin: RNA biosynthesis > RNA polymerase III-dependent transcription
Identifier: 15.4
Parent bin: RNA biosynthesis
Child terms with annotated genes: RNA biosynthesis > RNA polymerase III-dependent transcription > TATA box-binding protein (TBP) component (1); RNA biosynthesis > RNA polymerase III-dependent transcription > TFIIIb transcription factor complex (2); RNA biosynthesis > RNA polymerase III-dependent transcription > TFIIIc transcription factor complex (1); RNA biosynthesis > RNA polymerase III-dependent transcription > TFIIIe transcription factor complex (2); RNA biosynthesis > RNA polymerase III-dependent transcription > TFIIIf transcription factor complex (1)
